L-proline degradation into L-glutamate in Halomonas ventosae

Class: Amino-acid degradation. Proteins placed by automatic annotation (unreviewed entries).

Sub-pathway: L-glutamate from L-proline
Step 2 of 2: L-glutamate gamma-semialdehyde dehydrogenase (EC 1.2.1.88); proline dehydrogenase (EC 1.5.5.2). Genes: BCL64_102261 (A0A2T0VRQ7), BCL64_10179 (A0A2T0VS14), DFO68_10242 (A0A4R6I251)
  L-glutamate 5-semialdehyde + NAD(+) + H2O = L-glutamate + NADH + 2 H(+) [RHEA:30235]
  L-proline + a quinone = (S)-1-pyrroline-5-carboxylate + a quinol + H(+) [RHEA:23784]
